# Gastric cancer - Aotus nancymaae (Ma's night monkey)
KEGG pathway anan05226
Organism: Aotus nancymaae (Ma's night monkey) (Eukaryotes > Animals > Mammals > Primates)
Projected from a reference pathway through KEGG orthologs, so not all of it need apply to this organism.
Class: Human Diseases > Cancer: specific types

## Interactions and regulation (reference wiring, genes placed by orthology)
CDX2 induces expression of MUC2, CDH17, REG4 and ABCB1.
CDX2 represses expression of SHH.
WNT1 group (WNT1, WNT2, WNT2B, WNT4, WNT5A, WNT5B, WNT6, WNT7A, WNT7B, WNT8A, WNT9B, WNT9A, WNT10B, WNT10A, WNT11, WNT16) activates the complex of LRP6/LRP5/110568512 [LRP5_6] + FZD7 group (FZD7, FZD1, FZD2, FZD3, FZD4, FZD5, FZD8, FZD6, FZD9, FZD10).
FZD7 group activates DVL3/DVL2/DVL1.
DVL3/DVL2/DVL1 binds FRAT1/FRAT2/105718524 [FRAT2].
DVL3/DVL2/DVL1 inhibits GSK3B.
The complex of AXIN1/AXIN2 + APC2/APC + GSK3B inhibits the complex of CSNK1A1/CSNK1A1L/105733190 [CSNK1A] + CTNNB1 by phosphorylation.
CTNNB1 activates TCF7 group (TCF7, TCF7L1, TCF7L2, LEF1).
TCF7 group induces expression of MYC and CCND1.
Retinoate/9-cis-Retinoic acid activates the complex of RARB + RXRA group (RXRA, RXRB, RXRG, 105724701 [RXRA]) (this link is lost in the disease state).
TP53 has lost its interaction with CDKN1A, GADD45B/GADD45A/GADD45G, BAX, BAK1, DDB2 and POLK.
EGF activates the complex of ERBB2 + EGFR/135271862 [EGFR].
The complex of ERBB2 + EGFR/135271862 [EGFR] activates SHC1 group (SHC1, SHC2, SHC3, SHC4) and PIK3CB group (PIK3CB, PIK3CA, PIK3CD, PIK3R3, PIK3R2, PIK3R1).
SHC1 group activates GRB2.
GRB2 activates SOS1/SOS2.
SOS1/SOS2 activates HRAS group (HRAS, KRAS, NRAS, 105730743 [NRAS]).
HRAS group activates ARAF/BRAF/RAF1.
ARAF/BRAF/RAF1 activates MAP2K1/MAP2K2 by phosphorylation.
MAP2K1/MAP2K2 activates MAPK3/MAPK1 by phosphorylation.
PIK3CB group activates Phosphatidylinositol-3,4,5-trisphosphate.
Phosphatidylinositol-3,4,5-trisphosphate activates AKT3/AKT2/AKT1.
AKT3/AKT2/AKT1 indirectly activates MTOR.
AKT3/AKT2/AKT1 inhibits TP53 by phosphorylation.
TP53 inhibits BCL2.
MTOR activates RPS6KB1/RPS6KB2/105707993 [RPS6KB].
TERT activates DNA.
TGFB1/TGFB2/TGFB3 activates the complex of TGFBR1 + TGFBR2.
The complex of TGFBR1 + TGFBR2 has lost its interaction with SMAD2/SMAD3.
SMAD2/SMAD3 binds SMAD4.
SMAD2/SMAD3 induces expression of CDKN2B and CDKN1A (this link is lost in the disease state).
CDKN1B inhibits the complex of CCNE1/CCNE2/105721688 [CCNE] + CDK2 (this link is lost in the disease state).
The complex of CCNE1/CCNE2/105721688 [CCNE] + CDK2 phosphorylates RB1.
RB1 dissociates from E2F1/E2F2/E2F3.
CDH1 binds CTNNA3 group (CTNNA3, CTNNA2, CTNNA1, 105733239 [CTNNA]) and JUP/105729166 [JUP].
CDH1 binds CTNNB1 (missing interaction).
HGF activates MET.
MET activates GRB2 and GAB1.
GAB1 activates PIK3CB group.
AKT3/AKT2/AKT1 inhibits GSK3B.
FGF1 group (FGF1, FGF2, FGF20, FGF17, FGF22, FGF8, FGF9, FGF7, FGF5, FGF10, FGF4, FGF3, FGF16, FGF6, FGF18, FGF19, FGF21, FGF23) activates FGFR2.
FGFR2 activates GRB2 and GAB1.
TERT activates DNA.
TP53 induces expression of CDKN1A, GADD45B/GADD45A/GADD45G, BAX, BAK1, DDB2 and POLK (this link is lost in the disease state).

## Genes
WNT2 (105720427): wingless-type MMTV integration site family, member 2 [K00182]
WNT2B (105726973): wingless-type MMTV integration site family, member 2 [K00182]
WNT4 (105708630): wingless-type MMTV integration site family, member 4 [K00408]
WNT5A (105722931): wingless-type MMTV integration site family, member 5 [K00444]
WNT5B (105733743): wingless-type MMTV integration site family, member 5 [K00444]
WNT6 (105712926): wingless-type MMTV integration site family, member 6 [K00445]
WNT7A (105730979): wingless-type MMTV integration site family, member 7 [K00572]
WNT7B (110567846): wingless-type MMTV integration site family, member 7 [K00572]
WNT8A (105704730): protein Wnt-8a [K00714]
PIK3CB (105716473): phosphatidylinositol 4,5-bisphosphate 3-kinase catalytic subunit beta isoform isoform X1 [K00922; EC 2.7.1.153]
PIK3CA (105730820): phosphatidylinositol 4,5-bisphosphate 3-kinase catalytic subunit alpha isoform isoform X1 [K00922; EC 2.7.1.153]
PIK3CD (105731758): phosphatidylinositol 4,5-bisphosphate 3-kinase catalytic subunit delta isoform isoform X1 [K00922; EC 2.7.1.153]
WNT9B (105711194): wingless-type MMTV integration site family, member 9 [K01064]
WNT9A (105731063): wingless-type MMTV integration site family, member 9 [K01064]
WNT10B (105709430): wingless-type MMTV integration site family, member 10 [K01357]
WNT10A (105712706): wingless-type MMTV integration site family, member 10 [K01357]
WNT11 (105729006): wingless-type MMTV integration site family, member 11 [K01384]
WNT16 (105732008): wingless-type MMTV integration site family, member 16 [K01558]
APC2 (105705869): adenomatosis polyposis coli protein [K02085]
APC (105729395): adenomatosis polyposis coli protein [K02085]
CTNNB1 (105722553): catenin beta 1 [K02105]
AXIN1 (105728349): axin 1 [K02157]
BAX (105724093): (RefSeq) apoptosis regulator BAX isoform X1 [K02159]
BCL2 (105712961): apoptosis regulator Bcl-2 [K02161]
CDK2 (105715927): cyclin-dependent kinase 2 [K02206; EC 2.7.11.22]
FZD2 (105711307): frizzled 2 [K02235]
FZD3 (105705425): frizzled 3 [K02329]
DVL3 (105720661): segment polarity protein dishevelled [K02353]
DVL2 (105720770): segment polarity protein dishevelled [K02353]
DVL1 (105727794): segment polarity protein dishevelled [K02353]
FZD4 (105728932): frizzled 4 [K02354]
FZD5 (105712875): frizzled 5/8 [K02375]
FZD8 (135271390): frizzled 5/8 [K02375]
FZD6 (105732756): frizzled 6 [K02376]
FZD7 (105712905): frizzled 1/7 [K02432]
FZD1 (105716230): frizzled 1/7 [K02432]
TCF7 (105708982): transcription factor 7 [K02620]
PIK3R3 (105705018): phosphatidylinositol 3-kinase regulatory subunit gamma isoform X1 [K02649]
PIK3R2 (105711016): phosphatidylinositol 3-kinase regulatory subunit beta isoform X1 [K02649]
PIK3R1 (105723946): phosphatidylinositol 3-kinase regulatory subunit alpha isoform X1 [K02649]
HRAS (105719851): (RefSeq) GTPase HRas [K02833]
FZD9 (105714902): frizzled 9/10 [K02842]
FZD10 (105719709): frizzled 9/10 [K02842]
LRP6 (105704814): (RefSeq) low-density lipoprotein receptor-related protein 6 isoform X1 [K03068]
LRP5 (105717638): (RefSeq) low-density lipoprotein receptor-related protein 5 isoform X2 [K03068]
110568512: low-density lipoprotein receptor-related protein 6-like [K03068]
FRAT1 (105708138): proto-oncogene FRAT1 [K03069]
GSK3B (105725013): glycogen synthase kinase 3 beta [K03083; EC 2.7.11.26]
105718524: frequently rearranged in advanced T-cell lymphomas 2 [K03096]
FRAT2 (135273939): frequently rearranged in advanced T-cell lymphomas 2 [K03096]
SOS1 (105716110): son of sevenless [K03099]
SOS2 (105719931): son of sevenless [K03099]
WNT1 (105709432): wingless-type MMTV integration site family, member 1 [K03209]
POLK (105723898): DNA polymerase kappa [K03511; EC 2.7.7.7]
EGF (105706249): epidermal growth factor [K04357]
FGF20 (105705387): fibroblast growth factor [K04358]
FGF17 (105705452): fibroblast growth factor [K04358]
FGF22 (105706166): fibroblast growth factor [K04358]
FGF8 (105708175): fibroblast growth factor [K04358]
FGF9 (105709777): fibroblast growth factor [K04358]
FGF7 (105709995): fibroblast growth factor [K04358]
FGF5 (105713369): fibroblast growth factor [K04358]
FGF10 (105715264): fibroblast growth factor [K04358]
FGF4 (105717683): fibroblast growth factor [K04358]
FGF3 (105717685): fibroblast growth factor [K04358]
FGF16 (105719593): fibroblast growth factor [K04358]
FGF6 (105719724): fibroblast growth factor [K04358]
FGF18 (105723233): fibroblast growth factor [K04358]
EGFR (105721853): epidermal growth factor receptor [K04361; EC 2.7.10.1]
135271862: epidermal growth factor receptor [K04361; EC 2.7.10.1]
GRB2 (105718128): (RefSeq) growth factor receptor-bound protein 2 [K04364]
BRAF (105713739): B-Raf proto-oncogene serine/threonine-protein kinase [K04365; EC 2.7.11.1]
RAF1 (105730825): RAF proto-oncogene serine/threonine-protein kinase [K04366; EC 2.7.11.1]
MAP2K1 (105718717): mitogen-activated protein kinase kinase 1 [K04368; EC 2.7.12.2]
MAP2K2 (105706136): mitogen-activated protein kinase kinase 2 [K04369; EC 2.7.12.2]
MAPK3 (105725499): mitogen-activated protein kinase 1/3 [K04371; EC 2.7.11.24]
MAPK1 (105726903): mitogen-activated protein kinase 1/3 [K04371; EC 2.7.11.24]
MYC (105716816): Myc proto-oncogene protein [K04377]
AXIN2 (105718202): axin 2 [K04385]
TGFBR2 (105705624): TGF-beta receptor type-2 [K04388; EC 2.7.11.30]
GADD45B (105706180): growth arrest and DNA-damage-inducible protein [K04402]
GADD45A (105710375): growth arrest and DNA-damage-inducible protein [K04402]
GADD45G (105724485): growth arrest and DNA-damage-inducible protein [K04402]
TP53 (105720742): tumor protein p53 [K04451]
AKT3 (105711102): RAC serine/threonine-protein kinase [K04456; EC 2.7.11.1]
AKT2 (105723415): RAC serine/threonine-protein kinase [K04456; EC 2.7.11.1]
AKT1 (105730139): RAC serine/threonine-protein kinase [K04456; EC 2.7.11.1]
TCF7L1 (105707914): transcription factor 7-like 1 [K04490]
TCF7L2 (105714167): transcription factor 7-like 2 [K04491]
LEF1 (105706285): lymphoid enhancer-binding factor 1 [K04492]
SMAD2 (105709028): mothers against decapentaplegic homolog 2 [K04500]
SMAD4 (105725296): mothers against decapentaplegic homolog 4 [K04501]
CCND1 (105717648): G1/S-specific cyclin-D1 [K04503]
TGFBR1 (105733374): TGF-beta receptor type-1 [K04674; EC 2.7.11.30]
CDKN2B (105715594): cyclin-dependent kinase inhibitor 2B [K04685]
105707993: ribosomal protein S6 kinase beta [K04688; EC 2.7.11.1]
RPS6KB1 (105712459): ribosomal protein S6 kinase beta [K04688; EC 2.7.11.1]
RPS6KB2 (105717614): ribosomal protein S6 kinase beta [K04688; EC 2.7.11.1]
ERBB2 (105717028): receptor tyrosine-protein kinase erbB-2 [K05083; EC 2.7.10.1]
FGFR2 (105717989): fibroblast growth factor receptor 2 [K05093; EC 2.7.10.1]
MET (105720430): proto-oncogene tyrosine-protein kinase Met [K05099; EC 2.7.10.1]
HGF (105726653): hepatocyte growth factor [K05460]
ABCB1 (105716288): (RefSeq) ATP-dependent translocase ABCB1 [K05658; EC 7.6.2.2]
CDH1 (105706725): cadherin 1, type 1, E-cadherin [K05689]
CTNNA3 (105716683): catenin alpha [K05691]
CTNNA2 (105717120): catenin alpha [K05691]
CTNNA1 (105733199): catenin alpha [K05691]
105733239: catenin alpha [K05691]
SHC1 (105733700): SHC-transforming protein 1 [K06279]
RB1 (105725921): retinoblastoma-associated protein [K06618]
E2F3 (105733899): transcription factor E2F3 [K06620]
CDKN1B (105713873): cyclin-dependent kinase inhibitor 1B [K06624]
CDKN1A (105723503): cyclin-dependent kinase inhibitor 1A [K06625]
CCNE1 (105714488): G1/S-specific cyclin-E1 [K06626]
105721688: G1/S-specific cyclin-E1 [K06626]
CCNE2 (105727821): G1/S-specific cyclin-E1 [K06626]
CDH17 (105707599): cadherin 17, LI cadherin [K06811]
MTOR (105731780): (RefSeq) serine/threonine-protein kinase mTOR [K07203; EC 2.7.11.1]
KRAS (105720562): (RefSeq) GTPase KRas isoform X1 [K07827]
NRAS (105727008): (RefSeq) GTPase NRas isoform X1 [K07828]
105730743: GTPase HRas-like [K07828]
RXRA (105712257): retinoid X receptor alpha [K08524]
105724701: retinoid X receptor alpha [K08524]
RXRB (105723574): retinoid X receptor beta [K08525]
RXRG (105728498): retinoid X receptor gamma [K08526]
RARB (105705610): retinoic acid receptor beta [K08528]
MLH1 (105719567): DNA mismatch repair protein MLH1 [K08734]
ARAF (105734540): A-Raf proto-oncogene serine/threonine-protein kinase [K08845; EC 2.7.11.1]
CSNK1A1 (105717904): casein kinase 1, alpha [K08957; EC 2.7.11.1]
CSNK1A1L (105726217): casein kinase 1, alpha [K08957; EC 2.7.11.1]
105733190: casein kinase 1, alpha [K08957; EC 2.7.11.1]
E2F2 (105708552): transcription factor E2F2 [K09389]
GAB1 (105718330): GRB2-associated-binding protein 1 [K09593]
JUP (105711367): junction plakoglobin [K10056]
105729166: junction plakoglobin [K10056]
DDB2 (105717347): DNA damage-binding protein 2 [K10140]
MUC2 (105719811): (RefSeq) mucin-2 [K10955]
TERT (105732955): telomerase reverse transcriptase [K11126; EC 2.7.7.49]
SHH (105712294): sonic hedgehog [K11988]
TGFB1 (105723444): transforming growth factor beta-1 [K13375]
TGFB2 (105722270): transforming growth factor beta-2 [K13376]
TGFB3 (105707223): transforming growth factor beta-3 [K13377]
BAK1 (105723556): (RefSeq) bcl-2 homologous antagonist\/killer [K14021]
SHC2 (105706187): SHC-transforming protein 2 [K17447]
SHC3 (105724608): SHC-transforming protein 3 [K17448]
SHC4 (105710105): SHC-transforming protein 4 [K17449]
E2F1 (105719040): transcription factor E2F1 [K17454]
FGF1 (105722829): fibroblast growth factor 1 [K18496]
FGF2 (105731325): fibroblast growth factor 2 [K18497]
CDX2 (105730063): homeobox protein CDX2 [K22234]
REG4 (105721676): regenerating islet-derived protein 4 [K22244]
FGF23 (105719723): fibroblast growth factor 23 [K22428]
FGF21 (105724324): fibroblast growth factor 21 [K22429]
FGF19 (105717681): fibroblast growth factor 19 [K22603]
SMAD3 (105716610): mothers against decapentaplegic homolog 3 [K23605]
